One subsystem of 16bestgem Pylaiella littoralis, a genome-scale metabolic model of Pylaiella littoralis: 4 reactions and 9 genes.

- ATP + H+ + sulfate ⇌ adenosine 5'-phosphosulfate + diphosphate in the cytosol. ATP:sulfate adenylyltransferase, encoded by (P_littoralis_Contig111_57_1) or (P_littoralis_Contig322_41_1) or (P_littoralis_Contig201_51_1) or (P_littoralis_Contig484_14_6) or (P_littoralis_Contig51_73_1 and P_littoralis_Contig111_57_1) or (P_littoralis_Contig168_78_4).
- adenosine 5'-phosphosulfate + ATP → H+ + 3'-phosphoadenylyl-sulfate + ADP in the cytosol. ATP:adenylylsulfate 3'-phosphotransferase, encoded by (P_littoralis_Contig484_14_6) or (P_littoralis_Contig51_73_1 and P_littoralis_Contig111_57_1) or (P_littoralis_Contig322_41_1) or (P_littoralis_Contig111_57_1) or (P_littoralis_Contig168_78_4) or (P_littoralis_Contig413_32_1).
- 3'-phosphoadenylyl-sulfate + a reduced thioredoxin → adenosine 3',5'-bisphosphate + sulfite + an oxidized thioredoxin + 2 H+ in the cytosol. 1.8.4.8-RXN, encoded by P_littoralis_Contig620_4_1.
- 8 H+ + sulfite + 6 a reduced ferredoxin [iron-sulfur] cluster → hydrogen sulfide + 6 an oxidized ferredoxin [iron-sulfur] cluster + 3 H2O in the cytosol. SULFITE-REDUCTASE-FERREDOXIN-RXN, encoded by P_littoralis_Contig245_52_3.

Subsystem: PWY1ZNC-1